Organism: Rattus norvegicus (translated from human by orthology)

Regulation collected from pathway and interaction resources:
1. Plk1 activates [this gene product] [HINT, IntAct, PhosphoSite, RLIMS-P, SIGNOR, SPIKE, dbPTM, iPTMnet; PMID 17218258, 19596235, 26496610, 33961781, 35271311, 20360068, 22527115]
2. Cdk1 (Cyclin-dependent kinase 1) activates [this gene product] [PhosphoSite, SIGNOR, Wang, iPTMnet; PMID 17218258]
3. Signalling regulators without a cited paper, each activates [this gene product]: Ccnb1 [Wang]
4. Binding partners, no direction known: A6IK16 [IntAct, Lit-BM-17; PMID 23275563, 32814053]

Target: A0A8I6GF73
Identifier: A0A8I6GF73